Ccna1
Organism: Rattus norvegicus (translated from human by orthology)
Evidence: text mining, prediction, high-throughput screens or automatic expansion of pathway diagrams; not curated as such by hand
Identifier: Q6AY13
Protein name: Cyclin-A1

Text-mined or predicted regulation:
1. A0A0G2JTJ9 induces transcription of Ccna1 [ExTRI; PMID 10757815]
2. A6HC52 induces transcription of Ccna1 [GEREDB; PMID 15123840]
3. Atf3 (Cyclic AMP-dependent transcription factor ATF-3) induces transcription of Ccna1 [GEREDB; PMID 19582787]
4. Cxxc1 induces transcription of Ccna1 [ExTRI; PMID 10757815]
5. Nr2c2 represses transcription of Ccna1 [GEREDB; PMID 15199144]
6. Pitx2 (Pituitary homeobox 2) induces transcription of Ccna1 [ExTRI; PMID 24002705]
7. Transcription factors without a cited paper, each regulates transcription of Ccna1: A0A8I5ZMQ8, Foxa1, Gata2, Runx1, Tfap2c [PAZAR, DoRothEA confidence D]; A0A8I6AEB9 [ReMap, DoRothEA confidence D]; Atf2, Creb1 [RegNetwork, TRED, DoRothEA confidence D]